EMBL GEMs Pontibacter roseus DSM 17521: Alternate Carbon Metabolism
Organism: Pontibacter roseus DSM 17521
83 reactions and 64 genes.
The model file names no subsystems; reactions are grouped by the subsystem or pathway that their identifiers have in BiGG, VMH, KEGG or MetaCyc, so a group may be only a fragment of its pathway.

- 5-Dehydro-D-gluconate + H+ + NADPH <=> D-Gluconate + NADP+ in the cytosol. 5-dehydro-D-gluconate reductase (EC 1.1.1.69), encoded by WP_026236489.1.
- D-Ribulose 5-phosphate <=> D-Arabinose 5-phosphate in the cytosol. Arabinose-5-phosphate isomerase (EC 5.3.1.13), encoded by WP_018476984.1.
- N-acetylmuramate 6-phosphate + H2O => N-Acetyl-D-glucosamine 6-phosphate + D-Lactate in the cytosol. N-acetylmuramate 6-phosphate hydrolase (EC 4.2.1.126), encoded by WP_018479453.1.
- N-Acetylneuraminate => N-Acetyl-D-mannosamine + Pyruvate in the cytosol. N-Acetylneuraminate lyase (EC 4.1.3.3), no gene assigned.
- D-Glyceraldehyde + H+ + NADH <=> Glycerol + NAD+ in the cytosol. Alcohol dehydrogenase (glycerol) (EC 1.1.1.72), no gene assigned.
- H2O + NAD+ + Phenylacetaldehyde <=> 2 H+ + NADH + Phenylacetic acid in the cytosol. Aldehyde dehydrogenase (phenylacetaldehyde, NAD) (EC 1.2.1.5), encoded by WP_018478479.1.
- H2O + NADP+ + Propanal => 2 H+ + NADPH + Propionate (n-C3:0) in the cytosol. Aldehyde dehydrogenase (propanal, NADP), encoded by WP_018478892.1.
- ATP + CoA + Propionate (n-C3:0) => ADP + Phosphate + Propanoyl-CoA in the cytosol. Acetate-CoA ligase (ADP-forming) (EC 6.2.1.13), encoded by WP_018477119.1.
- 2-Oxobutanoate + CoA + Ferredoxin (oxidized form 4:2) <=> CO2 + H+ + Propanoyl-CoA + Ferredoxin (reduced form 4:2) in the cytosol. Pyruvate synthase, no gene assigned.
- 4-Methyl-2-oxopentanoate + CoA + Ferredoxin (oxidized form 4:2) <=> CO2 + H+ + Isovaleryl-CoA + Ferredoxin (reduced form 4:2) in the cytosol. 4-methyl-2-oxopentaoate dehydrogenase (ferredoxin), no gene assigned.
- (S)-3-Methyl-2-oxopentanoate + CoA + Ferredoxin (oxidized form 4:2) <=> CO2 + H+ + 2-Methylbutanoyl-CoA + Ferredoxin (reduced form 4:2) in the cytosol. 3-methyl-2-oxopentanoate dehydrogenase (ferredoxin), no gene assigned.
- Succinyl-CoA + 3-Methylbutanoic acid <=> Succinate + Isovaleryl-CoA in the cytosol. 3-oxoacid CoA-transferase (Succinyl-CoA: 3-methylbutanoate), no gene assigned.
- D-Altronate => 2-Dehydro-3-deoxy-D-gluconate + H2O in the cytosol. Altronate hydrolase (EC 4.2.1.7), encoded by WP_018479483.1.
- 2-Dehydro-3-deoxy-D-gluconate + ATP => 2-Dehydro-3-deoxy-D-gluconate 6-phosphate + ADP + H+ in the cytosol. 2-dehydro-3-deoxygluconokinase (EC 2.7.1.45), encoded by WP_018479508.1.
- D Arabinose <=> D-Ribulose in the cytosol. L-fucose isomerase (EC 5.3.1.3), encoded by WP_018476689.1.
- H2O + Cyclic diguanosine monophosphate => H+ + 5-Phosphoguanylyl(3->5)guanosine in the cytosol. 3,5-cyclic-nucleotide phosphodiesterase, encoded by WP_018476199.1 or WP_018478243.1 or WP_018478586.1 or WP_083919437.1.
- Formyl-CoA + Oxalate <=> Formate + Oxalyl-CoA in the cytosol. Formyl-CoA Transferase (EC 2.8.3.16), encoded by WP_018478369.1.
- Glycerol 3-phosphate + NADP+ <=> Dihydroxyacetone phosphate + H+ + NADPH in the cytosol. Glycerol-3-phosphate dehydrogenase (NADP) (EC 1.1.1.94), encoded by WP_026236303.1.
- D-Tagatose 1,6-biphosphate <=> Dihydroxyacetone phosphate + Glyceraldehyde 3-phosphate in the cytosol. Tagatose-bisphosphate aldolase (EC 4.1.2.40), no gene assigned.
- D-Glucosamine 6-phosphate + H2O => D-Fructose 6-phosphate + Ammonium in the cytosol. Glucosamine-6-phosphate deaminase (EC 3.5.99.6), encoded by WP_018479439.1.
- Galactitol 1-phosphate + NAD+ <=> H+ + NADH + D-Tagatose 6-phosphate in the cytosol. Galactitol-1-phosphate dehydrogenase (EC 1.1.1.251, 1.1.1.), encoded by WP_018480104.1.
- ATP + D-Tagatose 6-phosphate => ADP + H+ + D-Tagatose 1,6-biphosphate in the cytosol. Phosphofructokinase (EC 2.7.1.56), encoded by WP_026236320.1 or WP_026236434.1.
- L-Glutamate + Glyoxylate => 2-Oxoglutarate + Glycine in the cytosol. Glycine transaminase (EC 2.6.1.44), encoded by WP_018479833.1.
- D-Glucuronate <=> D-Fructuronate in the cytosol. Glucuronate isomerase (D-glucuronate) (EC 5.3.1.12), encoded by WP_018479507.1.
- D-Mannonate + NAD+ <=> D-Fructuronate + H+ + NADH in the cytosol. Mannonate oxidoreductase (EC 1.1.1.57), no gene assigned.
- D-Galacturonate <=> D-Tagaturonate in the cytosol. Glucuronate isomerase (D-galacturonate) (EC 5.3.1.12), encoded by WP_018479507.1.
- D-Altronate + NAD+ <=> H+ + NADH + D-Tagaturonate in the cytosol. Tagaturonate reductase (EC 1.1.1.58), encoded by WP_018479506.1.
- Hydroxypyruvate <=> 2-Hydroxy-3-oxopropanoate in the cytosol. Hydroxypyruvate isomerase (EC 5.3.1.22), no gene assigned.
- 2-Hydroxy-3-oxopropanoate + H+ + NADH <=> (R)-Glycerate + NAD+ in the cytosol. Tartronate semialdehyde reductase (EC 1.1.1.60), encoded by WP_018479342.1.
- H+ + Hydroxypyruvate + NADH => (R)-Glycerate + NAD+ in the cytosol. Hydroxypyruvate reductase (NADH) (EC 1.1.1.81), encoded by WP_018478290.1 or WP_018478715.1.
- H+ + Hydroxypyruvate + NADPH => (R)-Glycerate + NADP+ in the cytosol. Hydroxypyruvate reductase (NADPH) (EC 1.1.1.81), encoded by WP_018478715.1.
- Myo-Inositol + NADP+ <=> H+ + NADPH + 2-Inosose in the cytosol. Ketoinositol reductase, encoded by WP_018480105.1.
- H2O + Lactose => D-Galactose + D-Glucose in the cytosol. B-galactosidase (EC 3.2.1.23), encoded by WP_018479464.1.
- ATP + D-Galactose <=> ADP + Alpha-D-Galactose 1-phosphate + H+ in the cytosol. Galactokinase (EC 2.7.1.6), encoded by WP_018479463.1.
- Alpha-D-Galactose 1-phosphate + UDPglucose <=> D-Glucose 1-phosphate + UDPgalactose in the cytosol. UDPglucose--hexose-1-phosphate uridylyltransferase (EC 2.7.7.12), encoded by WP_083919470.1.
- D-Glucose 1-phosphate <=> D-Glucose 6-phosphate in the cytosol. Phosphoglucomutase (EC 5.4.2.5), encoded by WP_026236110.1.
- D-Glucose 6-phosphate + UDPglucose => H+ + Alpha,alpha'-Trehalose 6-phosphate + UDP in the cytosol. Alpha,alpha-trehalose-phosphate synthase (UDP-forming) (EC 2.4.1.15), encoded by WP_018479151.1.
- H2O + Alpha,alpha'-Trehalose 6-phosphate => D-Glucose 6-phosphate + D-Glucose in the cytosol. Trehalose-6-phosphate hydrolase (EC 3.2.1.93), encoded by WP_018477577.1.
- D-Glucose <=> D-Fructose in the cytosol. Xylose isomerase (EC 5.3.1.5), encoded by WP_018479480.1.
- H2O + Alpha,alpha'-Trehalose 6-phosphate => Phosphate + Trehalose in the cytosol. Trehalose-phosphatase (EC 3.1.3.12), encoded by WP_018478095.1.
- Trehalose <=> Maltose in the cytosol. Maltose trehalose isomerase (EC 5.4.99.16), encoded by WP_018479108.1 or WP_018479148.1.
- Maltose + Maltotriose => D-Glucose + Maltotetraose in the cytosol. Amylomaltase (maltotriose) (EC 2.4.1.25), encoded by WP_018479143.1.
- Maltose + Maltotetraose => D-Glucose + Maltopentaose in the cytosol. Amylomaltase (maltotetraose) (EC 2.4.1.25), encoded by WP_018479143.1.
- Maltose + Maltopentaose => D-Glucose + Maltohexaose in the cytosol. Amylomaltase (maltopentaose) (EC 2.4.1.25), encoded by WP_018479143.1.
- Maltose + Maltohexaose => D-Glucose + Maltoheptaose in the cytosol. Amylomaltase (maltohexaose) (EC 2.4.1.25), encoded by WP_018479143.1.
- H2O + Maltoheptaose => D-Glucose + Maltohexaose in the cytosol. Maltodextrin glucosidase (maltoheptaose) (EC 3.2.1.20), encoded by WP_018477577.1.
- H2O + Maltohexaose => D-Glucose + Maltopentaose in the cytosol. Maltodextrin glucosidase (maltohexaose) (EC 3.2.1.20), encoded by WP_018477577.1.
- H2O + Maltopentaose => D-Glucose + Maltotetraose in the cytosol. Maltodextrin glucosidase (maltopentaose) (EC 3.2.1.74), encoded by WP_018477577.1.
- H2O + Maltotetraose => D-Glucose + Maltotriose in the cytosol. Maltodextrin glucosidase (maltotetraose), encoded by WP_018477577.1.
- H2O + Maltotriose => D-Glucose + Maltose in the cytosol. Maltodextrin glucosidase (maltotriose) (EC 3.2.1.20), encoded by WP_018477577.1.
- Maltotetraose => Maltosyltrehalose in the cytosol. Maltooligosyltrehalose synthase (maltotetraose), encoded by WP_018479144.1.
- H2O + Maltosyltrehalose => Maltose + Trehalose in the cytosol. Maltooligosyltrehalose trehalohydrolase (maltosyltrehalose), encoded by WP_018479146.1.
- H2O + Trehalose => 2 D-Glucose in the cytosol. Alpha,alpha-trehalase (EC 3.2.1.28), encoded by WP_018477087.1.
- Maltopentaose => Maltotriosyltrehalose in the cytosol. Maltooligosyltrehalose synthase (maltopentaose), encoded by WP_018479144.1.
- H2O + Maltotriosyltrehalose => Maltotriose + Trehalose in the cytosol. Maltooligosyltrehalose trehalohydrolase (maltotriosyltrehalose), encoded by WP_018479146.1.
- Maltohexaose => Maltotetraosyltrehalose in the cytosol. Maltooligosyltrehalose synthase (maltohexaose), encoded by WP_018479144.1.
- H2O + Maltotetraosyltrehalose => Maltotetraose + Trehalose in the cytosol. Maltooligosyltrehalose trehalohydrolase (maltotetraosyltrehalose), encoded by WP_018479146.1.
- Maltoheptaose => Maltopentaosyltrehalose in the cytosol. Maltooligosyltrehalose synthase (maltoheptaose), encoded by WP_018479144.1.
- H2O + Maltopentaosyltrehalose => Maltopentaose + Trehalose in the cytosol. Maltooligosyltrehalose trehalohydrolase (maltopentaosyltrehalose), encoded by WP_018479146.1.
- UDPglucose <=> UDPgalactose in the cytosol. UDPglucose 4-epimerase (EC 5.1.3.2), encoded by WP_018476498.1 or WP_018477062.1 or WP_018479258.1 or WP_018480102.1 or WP_018480103.1.
- H2O + L-Lactaldehyde + NAD+ => 2 H+ + L-Lactate + NADH in the cytosol. Lactaldehyde dehydrogenase (EC 1.2.1.22), encoded by WP_018478892.1.
- H+ + L-Lactaldehyde + NADH <=> (S)-Propane-1,2-diol + NAD+ in the cytosol. Lacaldehyde reductase (S-propane-1,2-diol forming) (EC 1.1.1.77), encoded by WP_018479159.1.
- Succinyl-CoA => (S)-Methylmalonyl-CoA in the cytosol. Methylmalonyl-CoA mutase, encoded by WP_018477092.1.
- H+ + (S)-Methylmalonyl-CoA => CO2 + Propanoyl-CoA in the cytosol. Methylmalonyl-CoA decarboxylase (EC 4.1.1.9), no gene assigned.
- (R)-Methylmalonyl-CoA <=> (S)-Methylmalonyl-CoA in the cytosol. Methylmalonyl-CoA epimerase (EC 5.1.99.1), encoded by WP_018478389.1.
- Succinyl-CoA => (R)-Methylmalonyl-CoA in the cytosol. Methylmalonyl-CoA mutase (EC 5.4.99.2), encoded by WP_018477092.1 or (WP_018477092.1 and WP_018477094.1).
- D-Mannonate => 2-Dehydro-3-deoxy-D-gluconate + H2O in the cytosol. D-mannonate hydrolyase (EC 4.2.1.8), encoded by WP_018479471.1.
- H+ + NADPH + O2 + Phenylacetyl-CoA => H2O + NADP+ + Ring 1,2-epoxyphenylacetyl-CoA in the cytosol. Ring 1,2-phenylacetyl-CoA epoxidase (NADPH), encoded by WP_018478406.1 and WP_018478407.1 and WP_018478408.1 and WP_018478409.1 and WP_026236355.1.
- Ring 1,2-epoxyphenylacetyl-CoA <=> 2-oxepin-2(3H)-ylideneacetyl-CoA in the cytosol. Ring 1,2-epoxyphenylacetyl-CoA isomerase (oxepin-CoA forming), encoded by WP_018476536.1.
- 2-oxepin-2(3H)-ylideneacetyl-CoA + 2 H2O + NADP+ => 3-oxo-5,6-dehydrosuberyl-CoA + 2 H+ + NADPH in the cytosol. Oxepin-CoA hydrolase/ 3-oxo-5,6-dehydrosuberyl-CoA semialdehyde dehydrogenase (NADP+), no gene assigned.
- 3-oxo-5,6-dehydrosuberyl-CoA + CoA => 2,3-dehydroadipyl-CoA + Acetyl-CoA in the cytosol. 3-oxo-5,6-dehydrosuberyl-CoA thiolase (EC 2.3.1.223), encoded by WP_018476536.1 and WP_018479775.1.
- 2,3-dehydroadipyl-CoA + H2O <=> (3S)-3-Hydroxyadipyl-CoA in the cytosol. 2,3-dehydroadipyl-CoA hydratase (EC 4.2.1.17), no gene assigned.
- (3S)-3-Hydroxyadipyl-CoA + NAD+ <=> H+ + NADH + 3-Oxoadipyl-CoA in the cytosol. 3-hydroxyadipyl-CoA dehydrogenase (NAD+) (EC 1.1.1.35), encoded by WP_018476428.1 or WP_018476613.1.
- D-Mannose 1-phosphate <=> D-Mannose 6-phosphate in the cytosol. Phosphomannomutase (EC 5.4.2.8), encoded by WP_018479075.1 or WP_026236550.1.
- 2-Deoxy-D-ribose 1-phosphate <=> 2-Deoxy-D-ribose 5-phosphate in the cytosol. Phosphopentomutase 2 (deoxyribose) (EC 5.4.2.7), no gene assigned.
- 2-Deoxy-D-ribose 5-phosphate => Acetaldehyde + Glyceraldehyde 3-phosphate in the cytosol. Deoxyribose-phosphate aldolase (EC 4.1.2.4), encoded by WP_018476884.1.
- Acetaldehyde + H2O + NAD+ => Acetate + 2 H+ + NADH in the cytosol. Aldehyde dehydrogenase (acetaldehyde, NAD) (EC 1.2.1.5), encoded by WP_018476890.1 or WP_018478892.1 or WP_018479159.1.
- Acetaldehyde + H2O + NADP+ => Acetate + 2 H+ + NADPH in the cytosol. Aldehyde dehydrogenase (acetaldehyde, NADP) (EC 1.2.1.5), encoded by WP_018478892.1.
- ATP + D-Ribose => ADP + H+ + Alpha-D-Ribose 5-phosphate in the cytosol. Ribokinase (EC 2.7.1.15), no gene assigned.
- H2O + Sucrose => D-Fructose + D-Glucose in the cytosol. Sucrose hydrolyzing enzyme (EC 3.2.1.48), encoded by WP_018477577.1.
- H2O + Trehalose => 2 D-Glucose in the periplasm. Alpha,alpha-trehalase (periplasm) (EC 3.2.1.28), encoded by WP_018477087.1.
- D-Xylose <=> D-Xylulose in the cytosol. Xylose isomerase (EC 5.3.1.5), encoded by WP_018479480.1.
- ATP + D-Xylulose => ADP + H+ + D-Xylulose 5-phosphate in the cytosol. Xylulokinase (EC 2.7.1.17), encoded by WP_018479479.1.

Genes: WP_026236489.1, WP_018476984.1, WP_018477119.1, WP_018479453.1, WP_018478479.1, WP_018476890.1, WP_018478892.1, WP_018479159.1, WP_018479483.1, WP_018479143.1, WP_018476689.1, WP_018476199.1, WP_018478243.1, WP_018478586.1, WP_083919437.1, WP_018479508.1, WP_018476884.1, WP_018478369.1, WP_026236303.1, WP_018479439.1, WP_018479463.1, WP_018480104.1, WP_018479833.1, WP_018479507.1, WP_018476428.1, WP_018476613.1, WP_018478290.1, WP_018478715.1, WP_018480105.1, WP_018479464.1, WP_018477577.1, WP_018478389.1, WP_018477092.1, WP_018477094.1, WP_018479471.1, WP_018479146.1, WP_018479144.1, WP_018479108.1, WP_018479148.1, WP_018476536.1, WP_018479775.1, WP_018478406.1, WP_018478407.1, WP_018478408.1, WP_018478409.1, WP_026236355.1, WP_026236320.1, WP_026236434.1, WP_026236110.1, WP_018479075.1, WP_026236550.1, WP_018479506.1, WP_018478095.1, WP_018479151.1, WP_018477087.1, WP_018479342.1, WP_018476498.1, WP_018477062.1, WP_018479258.1, WP_018480102.1, WP_018480103.1, WP_083919470.1, WP_018479480.1, WP_018479479.1